Organism: Pseudomonas leptonychotis. Proteins placed by automatic annotation (unreviewed entries).

Sub-pathway: CMP-3-deoxy-D-manno-octulosonate from 3-deoxy-D-manno-octulosonate and CTP
Step 1 of 1: 3-deoxy-manno-octulosonate cytidylyltransferase (EC 2.7.7.38). Genes: kdsB (D8779_18950, A0A4T1ZUF8)
  3-deoxy-alpha-D-manno-oct-2-ulosonate + CTP = CMP-3-deoxy-beta-D-manno-octulosonate + diphosphate [RHEA:23448]

Pathway: CMP-3-deoxy-D-manno-octulosonate biosynthesis (nucleotide-sugar biosynthesis) in Pseudomonas leptonychotis.
